Nucleotide interconversion in Leuconostoc gelidum KCTC 3527
Subsystem of AGORA2 Leuconostoc gelidum KCTC 3527, a genome-scale metabolic model of Leuconostoc gelidum KCTC 3527, version 2.01. It holds 64 reactions and 53 genes.
Reactions are grouped by the subsystem they have in other AGORA2 strains.

1. 2,3-Cyclic UMP 3-nucleotidohydrolase (23PDE2), EC 3.1.4.16
   2,3-cyclic UMP(1-) + Water → 3-UMP(2-) + proton  (cytoplasm)
   Genes: EUI_RS0104755

2. 2,3-Cyclic CMP 3-nucleotidohydrolase (23PDE4), EC 3.1.4.16
   2,3-Cyclic CMP + Water → 3-cmp + proton  (cytoplasm)
   Genes: EUI_RS0104755

3. 2,3-Cyclic AMP 3-nucleotidohydrolase (23PDE7), EC 3.1.4.16
   2,3-Cyclic AMP + Water → 3-AMP(2-) + proton  (cytoplasm)
   Genes: EUI_RS0104755

4. 2,3-Cyclic GMP 3-nucleotidohydrolase (23PDE9), EC 3.1.4.16
   2,3-Cyclic GMP + Water → 3-GMP + proton  (cytoplasm)
   Genes: EUI_RS0104755

5. adenine deaminase (ADD), EC 3.5.4.2
   Adenine + Water + proton → Hypoxanthine + Ammonium  (cytoplasm)
   Genes: WP_029508545.1 or EUI_RS0108120

6. Adenylate Kinase (ADK1), EC 2.7.4.3
   AMP + ATP ⇌ 2 ADP  (cytoplasm)
   Genes: 927691.3.1890_17.peg

7. adenylate kinase (Inorganic triphosphate) (ADK2), EC 2.7.4.3
   AMP + triphosphate(5-) ⇌ ADP + Diphosphate  (cytoplasm)
   Genes: EUI_RS0109770 or WP_010687978.1

8. Adentylate Kinase (GTP) (ADK3), EC 2.7.4.10, 2.7.4.4
   AMP + GTP ⇌ ADP + GDP  (cytoplasm)
   Genes: 927691.3.1890_17.peg

9. Adenosine Kinase (ADNK1), EC 2.7.1.20, 2.7.1.74
   Adenosine + ATP → ADP + AMP + proton  (cytoplasm)
   Genes: WP_010015375.1 or EUI_RS0100670

10. ADPribose Diphosphatase (ADPRDP), EC 3.6.1.13
   ADPribose + Water → AMP + 2 proton + alpha-D-Ribose 5-phosphate  (cytoplasm)
   Genes: WP_010015207.1 or WP_010015324.1 or EUI_RS0109150 or WP_010687875.1 or WP_010015903.1

11. Adenylosuccinate Synthase (ADSS), EC 6.3.4.4
   L-aspartate + GTP + IMP → N6-(1,2-Dicarboxyethyl)-AMP + GDP + 2 proton + hydrogenphosphate  (cytoplasm)
   Genes: 927691.3.1280.peg

12. 3, 5-Bisphosphate Nucleotidase (BPNT), EC 3.1.3.7, 3.1.3.97
   Water + adenosine 3,5-bismonophosphate(4-) → AMP + hydrogenphosphate  (cytoplasm)

13. ATPcytidine 5-Phosphotransferase (CYTDK1), EC 2.7.1.213, 2.7.1.48
   ATP + Cytidine → ADP + CMP + proton  (cytoplasm)
   Genes: EUI_RS0104965 or WP_010016537.1

14. cytidine kinase (GTP) (CYTDK2), EC 2.7.1.213, 2.7.1.48
   Cytidine + GTP → CMP + GDP + proton  (cytoplasm)
   Genes: EUI_RS0104965 or WP_010016537.1

15. Cytidylate Kinase (CMP) (CYTK1), EC 2.7.4.14, 2.7.4.25
   ATP + CMP ⇌ ADP + CDP  (cytoplasm)
   Genes: WP_010687741.1 or EUI_RS0108425

16. adenylate kinase (CTP) (ADK5)
   AMP + CTP ⇌ ADP + CDP  (cytoplasm)
   Genes: 927691.3.1890_17.peg

17. Nucleoside-Diphosphate Kinase (ATP:CDP) (NDPK3), EC 2.7.4.6
   ATP + CDP ⇌ ADP + CTP  (cytoplasm)
   Genes: EUI_RS0106770 or WP_010016997.1

18. ribonucleoside-triphosphate reductase (CTP) (RNTR3), EC 1.17.4.2
   CTP + Reduced thioredoxin → dCTP + Water + Oxidized thioredoxin  (cytoplasm)
   Genes: EUI_RS0103445

19. adenylate kinase (dCTP) (ADK8)
   AMP + dCTP ⇌ ADP + dCDP  (cytoplasm)
   Genes: 927691.3.1890_17.peg

20. Cytidylate Kinase (dCMP) (CYTK2), EC 2.7.4.13, 2.7.4.14, 2.7.4.25
   ATP + dCMP ⇌ ADP + dCDP  (cytoplasm)
   Genes: WP_010687741.1 or EUI_RS0108425

21. Nucleoside-Diphosphate Kinase (ATP:dCDP) (NDPK7), EC 2.7.4.6
   ATP + dCDP ⇌ ADP + dCTP  (cytoplasm)
   Genes: EUI_RS0106770 or WP_010016997.1

22. Ribonucleoside-Diphosphate Reductase (CDP) (RNDR3), EC 1.17.4.1
   CDP + Reduced thioredoxin → dCDP + Water + Oxidized thioredoxin  (cytoplasm)
   Genes: EUI_RS0109885 and EUI_RS0109880 and EUI_RS0109875

23. Deoxyadenosine Kinase (DADNK), EC 2.7.1.145, 2.7.1.74, 2.7.1.76
   ATP + 2-deoxyadenosine → ADP + dAMP(2-) + proton  (cytoplasm)
   Genes: (EUI_RS0104545 or WP_010016423.1 or EUI_RS0106360 or WP_010016883.1) and (EUI_RS0106360 or EUI_RS0104545)

24. ATP:AMP Phosphotransferase Ec:2.7.4.11 (r0345)
   ATP + dAMP(2-) ⇌ ADP + dADP  (cytoplasm)
   Genes: EUI_RS0109770 or WP_010687978.1

25. adenylate kinase (dATP) (ADK7)
   AMP + dATP ⇌ ADP + dADP  (cytoplasm)
   Genes: 927691.3.1890_17.peg

26. guanylate kinase (GMPdATP) (GK2), EC 2.7.4.8
   dATP + GMP ⇌ dADP + GDP  (cytoplasm)
   Genes: EUI_RS0102005 or WP_010015271.1 or EUI_RS0100275 or WP_010015706.1

27. Nucleoside-Diphosphate Kinase (ATP:dADP) (NDPK8), EC 2.7.4.6
   ATP + dADP ⇌ ADP + dATP  (cytoplasm)
   Genes: EUI_RS0106770 or WP_010016997.1

28. Deoxyuridine Kinase (ATP:Deoxyuridine) (DURIK1), EC 2.7.1.145, 2.7.1.21
   ATP + Deoxyuridine → ADP + dUMP + proton  (cytoplasm)
   Genes: WP_010016951.1 or WP_010016397.1 or EUI_RS0104440

29. Thymidylate Synthase (TMDS), EC 2.1.1.45
   dUMP + 5,10-Methylenetetrahydrofolate → 7,8-Dihydrofolate + dTMP  (cytoplasm)
   Genes: 927691.3.641_20.peg

30. DTMP Kinase (DTMPK), EC 2.7.4.12, 2.7.4.13, 2.7.4.9
   ATP + dTMP → ADP + dTDP  (cytoplasm)
   Genes: EUI_RS0104585 or WP_010016432.1

31. adenylate kinase (dTTP) (ADK10)
   AMP + dTTP ⇌ ADP + dTDP  (cytoplasm)
   Genes: 927691.3.1890_17.peg

32. Nucleoside-Diphosphate Kinase (ATP:dTDP) (NDPK4), EC 2.7.4.6
   ATP + dTDP ⇌ ADP + dTTP  (cytoplasm)
   Genes: EUI_RS0106770 or WP_010016997.1

33. ATP:dUMP Phosphotransferase (URIDK3), EC 3.2.1.18
   ATP + dUMP ⇌ ADP + dUDP  (cytoplasm)
   Genes: WP_010015271.1 or EUI_RS0102005 or EUI_RS0100275 or WP_010015706.1 or WP_010016432.1

34. adenylate kinase (dUTP) (ADK11)
   AMP + dUTP ⇌ ADP + dUDP  (cytoplasm)
   Genes: 927691.3.1890_17.peg

35. Nucleoside-Diphosphate Kinase (ATP:dUDP) (NDPK6), EC 2.7.4.6
   ATP + dUDP ⇌ ADP + dUTP  (cytoplasm)
   Genes: EUI_RS0106770 or WP_010016997.1

36. Guanosine ribohydrolase (GNNUC), EC 3.2.2.1
   Guanosine + Water → Guanine + D-ribose  (cytoplasm)
   Genes: EUI_RS0101115 or EUI_RS0101120 or WP_010016206.1 or EUI_RS0107740

37. IMP Dehydrogenase (IMPD), EC 1.1.1.205
   Water + IMP + Nicotinamide adenine dinucleotide → proton + Nicotinamide adenine dinucleotide - reduced + Xanthosine 5-phosphate  (cytoplasm)
   Genes: 927691.3.1530_19.peg

38. GMP Synthase (GMPS2), EC 6.3.5.2
   ATP + L-glutamine + Water + Xanthosine 5-phosphate → AMP + L-glutamate + GMP + 2 proton + Diphosphate  (cytoplasm)
   Genes: 927691.3.1528_17.peg or 927691.3.1529_17.peg

39. Guanylate Kinase (GMP:ATP) (GK1), EC 2.7.4.8
   ATP + GMP ⇌ ADP + GDP  (cytoplasm)
   Genes: WP_010015706.1 or EUI_RS0100275 or EUI_RS0102005 or WP_010015271.1 or WP_010015706.1 or EUI_RS0100275 or WP_010015271.1 or EUI_RS0102005

40. Inosine hydrolase (INSH), EC 3.2.2.8
   Water + Inosine → Hypoxanthine + D-ribose  (cytoplasm)
   Genes: WP_010016206.1 or EUI_RS0107740 or EUI_RS0101120 or EUI_RS0101115 or WP_010015378.1

41. Nucleoside-Diphosphate Kinase (ATP:GDP) (NDPK1), EC 2.7.4.6
   ATP + GDP ⇌ ADP + GTP  (cytoplasm)
   Genes: EUI_RS0106770 or WP_010016997.1

42. Nucleoside-Diphosphate Kinase (ATP:DIDP) (NDPK10), EC 2.7.4.6
   ATP + dIDP ⇌ ADP + dITP(4-)  (cytoplasm)
   Genes: WP_010016997.1

43. Nucleoside-Diphosphate Kinase (ATP:UDP) (NDPK2), EC 2.7.4.6
   ATP + UDP ⇌ ADP + UTP  (cytoplasm)
   Genes: 927691.3.1310_16.peg

44. CTP Synthase (NH3) (CTPS1), EC 6.3.4.2
   ATP + Ammonium + UTP → ADP + CTP + 2 proton + hydrogenphosphate  (cytoplasm)
   Genes: EUI_RS0103475 or WP_010016824.1 or EUI_RS0106130

45. UTPcytidine 5-phosphotransferase (CYTDK4), EC 2.7.1.48
   Cytidine + UTP → CMP + proton + UDP  (cytoplasm)
   Genes: EUI_RS0104965 or WP_010016537.1

46. ribonucleoside-triphosphate reductase (UTP) (RNTR4), EC 1.17.4.2
   Reduced thioredoxin + UTP → dUTP + Water + Oxidized thioredoxin  (cytoplasm)
   Genes: EUI_RS0103445

47. Uridine triphosphate:AMP phosphotransferase (UTPATPT), EC 2.7.4.10
   AMP + UTP ⇌ ADP + UDP  (cytoplasm)
   Genes: 927691.3.1890_17.peg

48. ATP:nucleoside-phosphate phosphotransferase (NPPH)
   ATP + Nucleoside phosphate ⇌ ADP + Nucleoside diphosphate  (cytoplasm)
   Genes: WP_010015706.1 or EUI_RS0100275 or WP_010015271.1 or EUI_RS0102005

49. Ribonucleoside-Diphosphate Reductase (ADP) (RNDR1), EC 1.17.4.1
   ADP + Reduced thioredoxin → dADP + Water + Oxidized thioredoxin  (cytoplasm)
   Genes: EUI_RS0109875 and EUI_RS0109880 and EUI_RS0109885

50. Ribonucleoside-Diphosphate Reductase (GDP) (RNDR2), EC 1.17.4.1
   GDP + Reduced thioredoxin → dGDP + Water + Oxidized thioredoxin  (cytoplasm)
   Genes: EUI_RS0109885 and EUI_RS0109875 and EUI_RS0109880

51. adenylate kinase (dGTP) (ADK9)
   AMP + dGTP ⇌ ADP + dGDP  (cytoplasm)
   Genes: 927691.3.1890_17.peg

52. Deoxyguanylate Kinase (dGMP:ATP) (DGK1), EC 2.7.4.12, 2.7.4.13, 2.7.4.8
   ATP + dGMP ⇌ ADP + dGDP  (cytoplasm)
   Genes: WP_010015706.1 or EUI_RS0100275 or EUI_RS0102005 or WP_010015271.1 or EUI_RS0102005 or WP_010015271.1 or WP_010015706.1 or EUI_RS0100275

53. Nucleoside-Diphosphate Kinase (ATP:dGDP) (NDPK5), EC 2.7.4.6
   ATP + dGDP ⇌ ADP + dGTP  (cytoplasm)
   Genes: EUI_RS0106770 or WP_010016997.1

54. Ribonucleoside-Diphosphate Reductase (UDP) (RNDR4), EC 1.17.4.1
   Reduced thioredoxin + UDP → dUDP + Water + Oxidized thioredoxin  (cytoplasm)
   Genes: EUI_RS0109880 and EUI_RS0109875 and EUI_RS0109885

55. ribonucleoside-triphosphate reductase (ATP) (RNTR1), EC 1.17.4.2
   ATP + Reduced thioredoxin → dATP + Water + Oxidized thioredoxin  (cytoplasm)
   Genes: EUI_RS0103445

56. ribonucleoside-triphosphate reductase (GTP) (RNTR2), EC 1.17.4.2
   GTP + Reduced thioredoxin → dGTP + Water + Oxidized thioredoxin  (cytoplasm)
   Genes: EUI_RS0103445

57. Thymidine Kinase (ATP:Thymidine) (TMDK1), EC 2.7.1.145, 2.7.1.21
   ATP + Thymidine → ADP + dTMP + proton  (cytoplasm)
   Genes: WP_010016951.1 or WP_010016397.1 or EUI_RS0104440

58. UMP Kinase (UMPK), EC 2.7.4.14, 2.7.4.22, 2.7.4.4
   ATP + UMP ⇌ ADP + UDP  (cytoplasm)
   Genes: EUI_RS0109770 or WP_010687978.1 or EUI_RS0102005 or WP_010015271.1 or EUI_RS0100275 or WP_010015706.1

59. ATP:Deoxyguanosine 5-Phosphotransferase (r0456), EC 2.7.1.113
   ATP + Deoxyguanosine → ADP + dGMP + proton  (cytoplasm)
   Genes: ((EUI_RS0106360 or WP_010016883.1 or WP_010016423.1 or EUI_RS0104545) and (EUI_RS0104545 or EUI_RS0106360)) or EUI_RS0106360 or EUI_RS0104545

60. Guanosine Aminohydrolase (r1384), EC 3.5.4.15
   Guanosine + Water + proton ⇌ Ammonium + xanthosine  (cytoplasm)
   Genes: WP_010016959.1 or EUI_RS0106635

61. Purine-Nucleoside Phosphorylase (Xanthosine) (PUNP7), EC 2.4.2.-, 2.4.2.1
   hydrogenphosphate + xanthosine ⇌ alpha-D-Ribose 1-phosphate + Xanthine  (cytoplasm)
   Genes: EUI_RS0106065

62. Xanthosine hydrolase (XTSNH), EC 3.2.2.8
   Water + xanthosine → D-ribose + Xanthine  (cytoplasm)
   Genes: EUI_RS0101115 or WP_010016206.1 or EUI_RS0107740 or EUI_RS0101120

63. ITPcytidine 5-phosphotransferase (CYTDK3), EC 2.7.4.14
   Cytidine + ITP(3-) → CMP + proton + IDP(3-)  (cytoplasm)
   Genes: WP_010687741.1 or EUI_RS0108425

64. Nucleoside-Diphosphate Kinase (ATP:IDP) (NDPK9), EC 2.7.4.6
   ATP + IDP(3-) ⇌ ADP + ITP(3-)  (cytoplasm)
   Genes: EUI_RS0106770 or WP_010016997.1